# Protein modification > glycosylation > N-linked glycosylation > complex N-glycan maturation

Organism: Solanum tuberosum
Source: MapMan bin assignment (PLAZA 5.0)

Protein modification > glycosylation > N-linked glycosylation > complex N-glycan maturation > alpha-1,4-fucosyltransferase (1):
LOC102590542

Protein modification > glycosylation > N-linked glycosylation > complex N-glycan maturation > class-II glucosidase II heterodimer (2):
LOC102601829 LOC102604001

Protein modification > glycosylation > N-linked glycosylation > complex N-glycan maturation > class-I alpha-mannosidase I (1):
PGSC0003DMG402009189

Protein modification > glycosylation > N-linked glycosylation > complex N-glycan maturation > class-II alpha-mannosidase II (1):
LOC102605224

Protein modification > glycosylation > N-linked glycosylation > complex N-glycan maturation > N-acetylglucosamine transferase (GnT-I) (2):
- PGSC0003DMG402014680
- PGSC0003DMG403014680

Protein modification > glycosylation > N-linked glycosylation > complex N-glycan maturation > N-acetylglucosaminyltransferase (GnT-II) (1):
LOC102596137

Protein modification > glycosylation > N-linked glycosylation > complex N-glycan maturation > beta-1,2-xylosyltransferase (1):
- LOC102594653 (beta-(1,2)-xylosyltransferase-like)

Protein modification > glycosylation > N-linked glycosylation > complex N-glycan maturation > alpha-1,3-fucosyltransferase (1):
LOC102592560

Protein modification > glycosylation > N-linked glycosylation > complex N-glycan maturation > beta-1,3-galactosyltransferase (1):
- LOC102601182 (beta-1,3-galactosyltransferase 15)

Identifier: 18.1.1.6
Parent bin: Protein modification > glycosylation > N-linked glycosylation
Child terms with annotated genes: Protein modification > glycosylation > N-linked glycosylation > complex N-glycan maturation > alpha-1,4-fucosyltransferase (1); Protein modification > glycosylation > N-linked glycosylation > complex N-glycan maturation > class-II glucosidase II heterodimer (2); Protein modification > glycosylation > N-linked glycosylation > complex N-glycan maturation > class-I alpha-mannosidase I (1); Protein modification > glycosylation > N-linked glycosylation > complex N-glycan maturation > class-II alpha-mannosidase II (1); Protein modification > glycosylation > N-linked glycosylation > complex N-glycan maturation > N-acetylglucosamine transferase (GnT-I) (2); Protein modification > glycosylation > N-linked glycosylation > complex N-glycan maturation > N-acetylglucosaminyltransferase (GnT-II) (1); Protein modification > glycosylation > N-linked glycosylation > complex N-glycan maturation > beta-1,2-xylosyltransferase (1); Protein modification > glycosylation > N-linked glycosylation > complex N-glycan maturation > alpha-1,3-fucosyltransferase (1); Protein modification > glycosylation > N-linked glycosylation > complex N-glycan maturation > beta-1,3-galactosyltransferase (1)
